Organism: Gasterosteus aculeatus aculeatus. Proteins placed by automatic annotation (unreviewed entries).

Member: L-serine-phosphatidylethanolamine phosphatidyltransferase (EC 2.7.8.29). Genes: ENSGACG00000005401.2 (G3NP75), ENSGACG00000008513.2 (G3P103)
  a 1,2-diacyl-sn-glycero-3-phosphoethanolamine + L-serine = a 1,2-diacyl-sn-glycero-3-phospho-L-serine + ethanolamine [RHEA:27606]
Member: L-serine-phosphatidylethanolamine phosphatidyltransferase (EC 2.7.8.29). Genes: ENSGACG00000003546.2 (G3NH38)
  a 1,2-diacyl-sn-glycero-3-phosphoethanolamine + L-serine = a 1,2-diacyl-sn-glycero-3-phospho-L-serine + ethanolamine [RHEA:27606]
  1-(1Z-octadecenyl)-2-(5Z,8Z,11Z,14Z- eicosatetraenoyl)-sn-glycero-3-phosphoethanolamine + L-serine = 1-(1Z-octadecenyl)-2-(5Z,8Z,11Z,14Z-eicosatetraenoyl)-sn-glycero-3-phospho-L-serine + ethanolamine [RHEA:41604]
  1-hexadecanoyl-2-(4Z,7Z,10Z,13Z,16Z,19Z-docosahexaenoyl)-sn-glycero-3-phosphoethanolamine + L-serine = 1-hexadecanoyl-2-(4Z,7Z,10Z,13Z,16Z,19Z-docosahexaenoyl)-sn-glycero-3-phosphoserine + ethanolamine [RHEA:41488]
  1-octadecanoyl-2-(4Z,7Z,10Z,13Z,16Z,19Z-docosahexaenoyl)-sn-glycero-3-phosphoethanolamine + L-serine = 1-octadecanoyl-2-(4Z,7Z,10Z,13Z,16Z,19Z-docosahexaenoyl)-sn-glycero-3-phosphoserine + ethanolamine [RHEA:41492]
  1-hexadecanoyl-2-(9Z-octadecenoyl)-sn-glycero-3-phosphoethanolamine + L-serine = 1-hexadecanoyl-2-(9Z-octadecenoyl)-sn-glycero-3-phospho-L-serine + ethanolamine [RHEA:41484]
  1-octadecanoyl-2-(9Z-octadecenoyl)-sn-glycero-3-phosphoethanolamine + L-serine = 1-octadecanoyl-2-(9Z-octadecenoyl)-sn-glycero-3-phospho-L-serine + ethanolamine [RHEA:40795]
  1-(1Z-octadecenyl)-2-(9Z-octadecenoyl)-sn-glycero-3-phosphoethanolamine + L-serine = 1-(1Z-octadecenyl)-2-(9Z-octadecenoyl)-sn-glycero-3-phospho-L-serine + ethanolamine [RHEA:41600]
  1-octadecanoyl-2-(5Z,8Z,11Z,14Z)-eicosatetraenoyl-sn-glycero-3-phosphoethanolamine + L-serine = 1-octadecanoyl-2-(5Z,8Z,11Z,14Z)-eicosatetraenoyl-sn-glycero-3-phosphoserine + ethanolamine [RHEA:41500]
  1-(1Z-octadecenyl)-2-(4Z,7Z,10Z,13Z,16Z,19Z-docosahexaenoyl)-sn-glycero-3-phosphoethanolamine + L-serine = 1-(1Z-octadecenyl)-2-(4Z,7Z,10Z,13Z,16Z,19Z-docosahexaenoyl)-sn-glycero-3-phospho-L-serine + ethanolamine [RHEA:41496]

Pathway: phosphatidylserine biosynthesis (phospholipid metabolism) in Gasterosteus aculeatus aculeatus.
